Pathway: Vitamin B6 metabolism - Silvanigrella aquatica
KEGG pathway saqi00750
Organism: Silvanigrella aquatica (Prokaryotes > Bacteria > Bdellovibrionota > Silvanigrella)
Derived from the reference map by orthology, which does not show that the pathway is active here.
Class: Metabolism > Metabolism of cofactors and vitamins

[Reactions]
* 2-Oxo-3-hydroxy-4-phosphobutanoate <=> O-Phospho-4-hydroxy-L-threonine. O-Phospho-4-hydroxy-L-threonine + 2-Oxoglutarate <=> 2-Oxo-3-hydroxy-4-phosphobutanoate + L-Glutamate (R05085, EC 2.6.1.52). Catalysed by phosphoserine aminotransferase: AXG55_12810.
* O-Phospho-4-hydroxy-L-threonine => 4-Hydroxy-L-threonine. O-Phospho-4-hydroxy-L-threonine + H2O <=> 4-Hydroxy-L-threonine + Orthophosphate (R05086, EC 4.2.3.1). Catalysed by threonine synthase: AXG55_07210.
* Pyridoxal => Pyridoxal phosphate. ATP + Pyridoxal <=> ADP + Pyridoxal phosphate (R00174, EC 2.7.1.35). Catalysed by pyridoxine kinase: AXG55_12935.
* Pyridoxine => Pyridoxine phosphate. ATP + Pyridoxine <=> ADP + Pyridoxine phosphate (R01909, EC 2.7.1.35). Catalysed by pyridoxine kinase: AXG55_12935.
* Pyridoxamine => Pyridoxamine phosphate. ATP + Pyridoxamine <=> ADP + Pyridoxamine phosphate (R02493, EC 2.7.1.35). Catalysed by pyridoxine kinase: AXG55_12935.
